A KEGG organism pathway
Organism: Penaeus chinensis (fleshy prawn) (Eukaryotes > Animals > other Arthropods > Crustaceans)
Derived from the reference map by orthology, which does not show that the pathway is active here.

[Reaction sequence 1]
(1) Palmitoyl-CoA => trans-Hexadec-2-enoyl-CoA. Palmitoyl-CoA + FAD <=> trans-Hexadec-2-enoyl-CoA + FADH2 (R01279, EC 1.3.3.6, 1.3.8.7, 1.3.8.8, 1.3.8.9). Catalysed by acyl-CoA oxidase: 125025385, 125025497, 125039773, 125040653, 125047784; acyl-CoA dehydrogenase: Mcad (125040766); long-chain-acyl-CoA dehydrogenase: 125047101; very long chain acyl-CoA dehydrogenase: Acadvl (125031151).
(2) trans-Hexadec-2-enoyl-CoA <=> (S)-3-Hydroxyhexadecanoyl-CoA. (S)-3-Hydroxyhexadecanoyl-CoA <=> trans-Hexadec-2-enoyl-CoA + H2O (R04738, EC 4.2.1.17). Catalysed by enoyl-CoA hydratase: Echs1 (125046204); enoyl-CoA hydratase / long-chain 3-hydroxyacyl-CoA dehydrogenase: Mtpalpha (125039425).
(3) (S)-3-Hydroxyhexadecanoyl-CoA <=> 3-Oxopalmitoyl-CoA. (S)-3-Hydroxyhexadecanoyl-CoA + NAD+ <=> 3-Oxopalmitoyl-CoA + NADH + H+ (R04737, EC 1.1.1.211, 1.1.1.35). Catalysed by 3-hydroxyacyl-CoA dehydrogenase: 125032940; enoyl-CoA hydratase / long-chain 3-hydroxyacyl-CoA dehydrogenase: Mtpalpha.
(4) 3-Oxopalmitoyl-CoA <=> Tetradecanoyl-CoA + Acetyl-CoA. Tetradecanoyl-CoA + Acetyl-CoA <=> CoA + 3-Oxopalmitoyl-CoA (R03991, EC 2.3.1.16). Catalysed by acetyl-CoA acyltransferase 2: yip2 (125026378); acetyl-CoA acyltransferase: Mtpbeta (125030657).
(5) Tetradecanoyl-CoA => trans-Tetradec-2-enoyl-CoA. Tetradecanoyl-CoA + FAD <=> trans-Tetradec-2-enoyl-CoA + FADH2 (R03990, EC 1.3.3.6, 1.3.8.7, 1.3.8.8, 1.3.8.9). Catalysed by acyl-CoA oxidase: 125025385, 125025497, 125039773, 125040653, 125047784; acyl-CoA dehydrogenase: Mcad; long-chain-acyl-CoA dehydrogenase: 125047101; very long chain acyl-CoA dehydrogenase: Acadvl.
(6) trans-Tetradec-2-enoyl-CoA <=> (S)-3-Hydroxytetradecanoyl-CoA. (S)-3-Hydroxytetradecanoyl-CoA <=> trans-Tetradec-2-enoyl-CoA + H2O (R04740, EC 4.2.1.17). Catalysed by enoyl-CoA hydratase: Echs1; enoyl-CoA hydratase / long-chain 3-hydroxyacyl-CoA dehydrogenase: Mtpalpha.
(7) (S)-3-Hydroxytetradecanoyl-CoA <=> 3-Oxotetradecanoyl-CoA. (S)-3-Hydroxytetradecanoyl-CoA + NAD+ <=> 3-Oxotetradecanoyl-CoA + NADH (R04739, EC 1.1.1.211, 1.1.1.35). Catalysed by 3-hydroxyacyl-CoA dehydrogenase: 125032940; enoyl-CoA hydratase / long-chain 3-hydroxyacyl-CoA dehydrogenase: Mtpalpha.
(8) 3-Oxotetradecanoyl-CoA <=> Lauroyl-CoA + Acetyl-CoA. Lauroyl-CoA + Acetyl-CoA <=> CoA + 3-Oxotetradecanoyl-CoA (R03858, EC 2.3.1.16). Catalysed by acetyl-CoA acyltransferase 2: yip2; acetyl-CoA acyltransferase: Mtpbeta.
(9) Lauroyl-CoA => 2-trans-Dodecenoyl-CoA. Lauroyl-CoA + FAD <=> 2-trans-Dodecenoyl-CoA + FADH2 (R03857, EC 1.3.3.6, 1.3.8.7, 1.3.8.8). Catalysed by acyl-CoA oxidase: 125025385, 125025497, 125039773, 125040653, 125047784; acyl-CoA dehydrogenase: Mcad; long-chain-acyl-CoA dehydrogenase: 125047101.
(10) 2-trans-Dodecenoyl-CoA <=> (S)-3-Hydroxydodecanoyl-CoA. (S)-3-Hydroxydodecanoyl-CoA <=> 2-trans-Dodecenoyl-CoA + H2O (R04170, EC 4.2.1.17). Catalysed by enoyl-CoA hydratase: Echs1; enoyl-CoA hydratase / long-chain 3-hydroxyacyl-CoA dehydrogenase: Mtpalpha.
(11) (S)-3-Hydroxydodecanoyl-CoA <=> 3-Oxododecanoyl-CoA. (S)-3-Hydroxydodecanoyl-CoA + NAD+ <=> 3-Oxododecanoyl-CoA + NADH + H+ (R04741, EC 1.1.1.211, 1.1.1.35). Catalysed by 3-hydroxyacyl-CoA dehydrogenase: 125032940; enoyl-CoA hydratase / long-chain 3-hydroxyacyl-CoA dehydrogenase: Mtpalpha.
(12) 3-Oxododecanoyl-CoA <=> Decanoyl-CoA + Acetyl-CoA. Decanoyl-CoA + Acetyl-CoA <=> CoA + 3-Oxododecanoyl-CoA (R04742, EC 2.3.1.16). Catalysed by acetyl-CoA acyltransferase 2: yip2; acetyl-CoA acyltransferase: Mtpbeta.
(13) Decanoyl-CoA => trans-Dec-2-enoyl-CoA. Decanoyl-CoA + FAD <=> trans-Dec-2-enoyl-CoA + FADH2 (R04754, EC 1.3.3.6, 1.3.8.7, 1.3.8.8). Catalysed by acyl-CoA oxidase: 125025385, 125025497, 125039773, 125040653, 125047784; acyl-CoA dehydrogenase: Mcad; long-chain-acyl-CoA dehydrogenase: 125047101.
(14) trans-Dec-2-enoyl-CoA <=> (S)-Hydroxydecanoyl-CoA. (S)-Hydroxydecanoyl-CoA <=> trans-Dec-2-enoyl-CoA + H2O (R04744, EC 4.2.1.17). Catalysed by enoyl-CoA hydratase: Echs1; enoyl-CoA hydratase / long-chain 3-hydroxyacyl-CoA dehydrogenase: Mtpalpha.
(15) (S)-Hydroxydecanoyl-CoA <=> 3-Oxodecanoyl-CoA. (S)-Hydroxydecanoyl-CoA + NAD+ <=> 3-Oxodecanoyl-CoA + NADH + H+ (R04743, EC 1.1.1.211, 1.1.1.35). Catalysed by 3-hydroxyacyl-CoA dehydrogenase: 125032940; enoyl-CoA hydratase / long-chain 3-hydroxyacyl-CoA dehydrogenase: Mtpalpha.
(16) 3-Oxodecanoyl-CoA <=> Octanoyl-CoA + Acetyl-CoA. Octanoyl-CoA + Acetyl-CoA <=> CoA + 3-Oxodecanoyl-CoA (R03778, EC 2.3.1.16). Catalysed by acetyl-CoA acyltransferase 2: yip2; acetyl-CoA acyltransferase: Mtpbeta.
(17) Octanoyl-CoA => trans-Oct-2-enoyl-CoA. Octanoyl-CoA + FAD <=> trans-Oct-2-enoyl-CoA + FADH2 (R03777, EC 1.3.3.6, 1.3.8.7, 1.3.8.8). Catalysed by acyl-CoA oxidase: 125025385, 125025497, 125039773, 125040653, 125047784; acyl-CoA dehydrogenase: Mcad; long-chain-acyl-CoA dehydrogenase: 125047101.
(18) trans-Oct-2-enoyl-CoA <=> (S)-3-Hydroxyoctanoyl-CoA. (S)-3-Hydroxyoctanoyl-CoA <=> trans-Oct-2-enoyl-CoA + H2O (R04746, EC 4.2.1.17). Catalysed by enoyl-CoA hydratase: Echs1; enoyl-CoA hydratase / long-chain 3-hydroxyacyl-CoA dehydrogenase: Mtpalpha.
(19) (S)-3-Hydroxyoctanoyl-CoA <=> 3-Oxooctanoyl-CoA. (S)-3-Hydroxyoctanoyl-CoA + NAD+ <=> 3-Oxooctanoyl-CoA + NADH + H+ (R04745, EC 1.1.1.211, 1.1.1.35). Catalysed by 3-hydroxyacyl-CoA dehydrogenase: 125032940; enoyl-CoA hydratase / long-chain 3-hydroxyacyl-CoA dehydrogenase: Mtpalpha.
(20) 3-Oxooctanoyl-CoA <=> Hexanoyl-CoA + Acetyl-CoA. Hexanoyl-CoA + Acetyl-CoA <=> CoA + 3-Oxooctanoyl-CoA (R04747, EC 2.3.1.16). Catalysed by acetyl-CoA acyltransferase 2: yip2; acetyl-CoA acyltransferase: Mtpbeta.
(21) Hexanoyl-CoA => trans-Hex-2-enoyl-CoA. Hexanoyl-CoA + FAD <=> trans-Hex-2-enoyl-CoA + FADH2 (R04751, EC 1.3.3.6, 1.3.8.1, 1.3.8.5, 1.3.8.7, 1.3.8.8). Catalysed by acyl-CoA oxidase: 125025385, 125025497, 125039773, 125040653, 125047784; butyryl-CoA dehydrogenase: Arc42 (125038733); acyl-CoA dehydrogenase: Mcad; long-chain-acyl-CoA dehydrogenase: 125047101; short-chain 2-methylacyl-CoA dehydrogenase: 125037738.
(22) trans-Hex-2-enoyl-CoA <=> (S)-Hydroxyhexanoyl-CoA. (S)-Hydroxyhexanoyl-CoA <=> trans-Hex-2-enoyl-CoA + H2O (R04749, EC 4.2.1.17). Catalysed by enoyl-CoA hydratase: Echs1; enoyl-CoA hydratase / long-chain 3-hydroxyacyl-CoA dehydrogenase: Mtpalpha.
(23) (S)-Hydroxyhexanoyl-CoA <=> 3-Oxohexanoyl-CoA. (S)-Hydroxyhexanoyl-CoA + NAD+ <=> 3-Oxohexanoyl-CoA + NADH + H+ (R04748, EC 1.1.1.211, 1.1.1.35). Catalysed by 3-hydroxyacyl-CoA dehydrogenase: 125032940; enoyl-CoA hydratase / long-chain 3-hydroxyacyl-CoA dehydrogenase: Mtpalpha.
(24) 3-Oxohexanoyl-CoA <=> Butanoyl-CoA + Acetyl-CoA. Acetyl-CoA + Butanoyl-CoA <=> CoA + 3-Oxohexanoyl-CoA (R01177, EC 2.3.1.16, 2.3.1.9). Catalysed by acetyl-CoA C-acetyltransferase: Acat1 (125026514), Acat2 (125033389); acetyl-CoA acyltransferase 2: yip2; acetyl-CoA acyltransferase: Mtpbeta.
(25) Butanoyl-CoA => Crotonoyl-CoA. Butanoyl-CoA + FAD <=> FADH2 + Crotonoyl-CoA (R01175, EC 1.3.3.6, 1.3.8.1, 1.3.8.7). Catalysed by acyl-CoA oxidase: 125025385, 125025497, 125039773, 125040653, 125047784; butyryl-CoA dehydrogenase: Arc42; acyl-CoA dehydrogenase: Mcad; short-chain 2-methylacyl-CoA dehydrogenase: 125037738.
(26) Crotonoyl-CoA <=> (S)-3-Hydroxybutanoyl-CoA. (S)-3-Hydroxybutanoyl-CoA <=> Crotonoyl-CoA + H2O (R03026, EC 4.2.1.17). Catalysed by enoyl-CoA hydratase: Echs1; enoyl-CoA hydratase / long-chain 3-hydroxyacyl-CoA dehydrogenase: Mtpalpha.
(27) (S)-3-Hydroxybutanoyl-CoA <=> Acetoacetyl-CoA. (S)-3-Hydroxybutanoyl-CoA + NAD+ <=> Acetoacetyl-CoA + NADH + H+ (R01975, EC 1.1.1.35). Catalysed by 3-hydroxyacyl-CoA dehydrogenase: 125032940.
(28) Acetoacetyl-CoA <=> Acetyl-CoA. 2 Acetyl-CoA <=> CoA + Acetoacetyl-CoA (R00238, EC 2.3.1.16, 2.3.1.9). Catalysed by acetyl-CoA C-acetyltransferase: Acat1, Acat2; acetyl-CoA acyltransferase 2: yip2; acetyl-CoA acyltransferase: Mtpbeta.

[Further reactions]
  Hexadecanoic acid <=> Palmitoyl-CoA. ATP + Hexadecanoic acid + CoA <=> AMP + Palmitoyl-CoA + Diphosphate (R01280, EC 6.2.1.3). Catalysed by long-chain-fatty-acid---CoA ligase: 125027202, 125033667, 125038066, 125044163, 125045811, Acsl (125046408); long-chain-fatty-acid---CoA ligase: bgm (125031451), 125041517.
  L-Palmitoylcarnitine => Palmitoyl-CoA. Palmitoyl-CoA + L-Carnitine <=> CoA + L-Palmitoylcarnitine (R01923, EC 2.3.1.21). Catalysed by carnitine O-palmitoyltransferase 1, liver isoform: whd (125045249); carnitine O-palmitoyltransferase 2: CPT2 (125043383).
  Glutaryl-CoA => Crotonoyl-CoA. Glutaryl-CoA + FAD <=> FADH2 + Crotonoyl-CoA + CO2 (R02487, EC 1.3.8.6). Catalysed by glutaryl-CoA dehydrogenase: 125028856.
  cis,cis-3,6-Dodecadienoyl-CoA <=> trans,cis-Lauro-2,6-dienoyl-CoA (R04756, EC 5.3.3.8). Catalysed by Delta3-Delta2-enoyl-CoA isomerase: 125026294, 125047806, 125047868, 125047869.
  Primary alcohol <=> Aldehyde. Primary alcohol + NAD+ <=> Aldehyde + NADH + H+ (R00623, EC 1.1.1.1). Catalysed by S-(hydroxymethyl)glutathione dehydrogenase / alcohol dehydrogenase: 125037478, 125037480.
  Aldehyde <=> Fatty acid. Aldehyde + NAD+ + H2O <=> Fatty acid + NADH + H+ (R00631, EC 1.2.1.3). Catalysed by aldehyde dehydrogenase (NAD+): Aldh (125029622), 125030608, 125045456; aldehyde dehydrogenase family 9 member A1: 125024670; aldehyde dehydrogenase family 7 member A1: Aldh7A1 (125041933).
  Fatty acid => omega-Hydroxy fatty acid. Fatty acid + Oxygen + [Reduced NADPH---hemoprotein reductase] <=> omega-Hydroxy fatty acid + [Oxidized NADPH---hemoprotein reductase] + H2O (R01348, EC 1.14.14.80). Catalysed by long-chain fatty acid omega-monooxygenase: 125036590.

This pathway is Fatty acid degradation - Penaeus chinensis (fleshy prawn).
KEGG pathway pchn00071
Class: Metabolism > Lipid metabolism

[Modules complete in this genome]
  beta-Oxidation, acyl-CoA synthesis (M00086)
  beta-Oxidation (M00087)
